# RNA processing > organelle machinery > pre-mRNA splicing > plastidial RNA splicing > splicing factor (CFM3)

Organism: Setaria viridis
Source: MapMan bin assignment (PLAZA 5.0)

Genes assigned to this bin (1):
- LOC117833630 (CRM-domain containing factor CFM3, chloroplastic/mitochondrial)

Identifier: 16.11.4.1.3
Parent bin: RNA processing > organelle machinery > pre-mRNA splicing > plastidial RNA splicing
